Organism: Oryza sativa Japonica Group

Ligands in cell-cell communication lists:
- Os01g0257100: listed by PlantPhoneDB; from orthologs
- Os12g0541700: listed by PlantPhoneDB; from orthologs

Receptor: Os03g0266800